Organism: Cyanidioschyzon merolae
Source: MapMan bin assignment (Mercator4 X4, Ensembl Plants 39)

Genes assigned to this bin (1):
- CYME_CMT466C (similar to transmembrane calcium/manganese transporter Ccc1p)

MapMan bin: Solute transport > carrier-mediated transport > VIT family > metal cation transporter (VIT-type)
Identifier: 24.2.12.1
Parent bin: Solute transport > carrier-mediated transport > VIT family
